Organism: Vagococcus fluvialis bH819. Proteins placed by automatic annotation (unreviewed entries).

Sub-pathway: malonyl-CoA from acetyl-CoA
Step 1 of 1: biotin carboxylase (EC 6.3.4.14). Genes: FM121_12010 (A0A1X6WRB3)
  N(6)-biotinyl-L-lysyl-[protein] + hydrogencarbonate + ATP = N(6)-carboxybiotinyl-L-lysyl-[protein] + ADP + phosphate + H(+) [RHEA:13501]
Step 1 of 1: acetyl-CoA carboxytransferase (EC 2.1.3.15). Genes: FM121_12020 (A0A1X6WRB8), accD (FM121_12015, A0A1X6WT64)
  N(6)-carboxybiotinyl-L-lysyl-[protein] + acetyl-CoA = N(6)-biotinyl-L-lysyl-[protein] + malonyl-CoA [RHEA:54728]

Pathway: malonyl-CoA biosynthesis (lipid metabolism) in Vagococcus fluvialis bH819.
